Polypeptide chain elongation in Campylobacter mucosalis CCUG 21559

Class: Protein biosynthesis. Proteins placed by automatic annotation (unreviewed entries).

Other members. Genes: efp (CMUC_1791, A0A6G5QIM6)
